Organism: Secundilactobacillus mixtipabuli. Proteins placed by automatic annotation (unreviewed entries).

Sub-pathway: S-adenosyl-L-methionine from L-methionine
Step 1 of 1: methionine adenosyltransferase (EC 2.5.1.6). Genes: metK (IWT30_00548, A0A1Z5IAG3)
  L-methionine + ATP + H2O = S-adenosyl-L-methionine + phosphate + diphosphate [RHEA:21080]

Pathway: S-adenosyl-L-methionine biosynthesis (amino-acid biosynthesis) in Secundilactobacillus mixtipabuli.
